Fatty acid biosynthesis in Oreotrochilus melanogaster

Class: Lipid metabolism. Proteins placed by automatic annotation (unreviewed entries).

Member: 3-hydroxyacyl-[acyl-carrier-protein] dehydratase (EC 4.2.1.59); 3-oxoacyl-[acyl-carrier-protein] reductase (EC 1.1.1.100); beta-ketoacyl-[acyl-carrier-protein] synthase I (EC 2.3.1.41); [acyl-carrier-protein] S-malonyltransferase (EC 2.3.1.39); enoyl-[acyl-carrier-protein] reductase (NADPH, Re-specific) (EC 1.3.1.39); enoyl-[acyl-carrier-protein] reductase (EC 1.3.1.104); oleoyl-[acyl-carrier-protein] hydrolase (EC 3.1.2.14); [acyl-carrier-protein] S-acetyltransferase (EC 2.3.1.38). Genes: Fasn (OREMEL_R13158, A0A7L3N5F1)
  a (3R)-hydroxyacyl-[ACP] = a (2E)-enoyl-[ACP] + H2O [RHEA:13097]
  (3R)-hydroxydecanoyl-[ACP] = (2E)-decenoyl-[ACP] + H2O [RHEA:41860]
  a (3R)-hydroxyacyl-[ACP] + NADP(+) = a 3-oxoacyl-[ACP] + NADPH + H(+) [RHEA:17397]
  a fatty acyl-[ACP] + malonyl-[ACP] + H(+) = a 3-oxoacyl-[ACP] + holo-[ACP] + CO2 [RHEA:22836]
  holo-[ACP] + malonyl-CoA = malonyl-[ACP] + CoA [RHEA:41792]
  hexanoyl-[ACP] + malonyl-[ACP] + H(+) = 3-oxooctanoyl-[ACP] + holo-[ACP] + CO2 [RHEA:41836]
  decanoyl-[ACP] + malonyl-[ACP] + H(+) = 3-oxododecanoyl-[ACP] + holo-[ACP] + CO2 [RHEA:41868]
  dodecanoyl-[ACP] + malonyl-[ACP] + H(+) = 3-oxotetradecanoyl-[ACP] + holo-[ACP] + CO2 [RHEA:41884]
  tetradecanoyl-[ACP] + malonyl-[ACP] + H(+) = 3-oxohexadecanoyl-[ACP] + holo-[ACP] + CO2 [RHEA:41900]
  octanoyl-[ACP] + malonyl-[ACP] + H(+) = 3-oxodecanoyl-[ACP] + holo-[ACP] + CO2 [RHEA:41852]
  butanoyl-[ACP] + malonyl-[ACP] + H(+) = 3-oxohexanoyl-[ACP] + holo-[ACP] + CO2 [RHEA:41820]
  a 2,3-saturated acyl-[ACP] + NADP(+) = a (2E)-enoyl-[ACP] + NADPH + H(+) [RHEA:22564]
  (3R)-hydroxyhexadecanoyl-[ACP] = (2E)-hexadecenoyl-[ACP] + H2O [RHEA:41908]
  3-oxohexanoyl-[ACP] + NADPH + H(+) = (3R)-hydroxyhexanoyl-[ACP] + NADP(+) [RHEA:41824]
  hexadecanoyl-[ACP] + malonyl-[ACP] + H(+) = 3-oxooctadecanoyl-[ACP] + holo-[ACP] + CO2 [RHEA:41916]
  (3R)-hydroxyoctanoyl-[ACP] = (2E)-octenoyl-[ACP] + H2O [RHEA:41844]
  (3R)-hydroxybutanoyl-[ACP] = (2E)-butenoyl-[ACP] + H2O [RHEA:41808]
  3-oxohexadecanoyl-[ACP] + NADPH + H(+) = (3R)-hydroxyhexadecanoyl-[ACP] + NADP(+) [RHEA:41904]
  (3R)-hydroxydodecanoyl-[ACP] = (2E)-dodecenoyl-[ACP] + H2O [RHEA:41876]
  (3R)-hydroxyhexanoyl-[ACP] = (2E)-hexenoyl-[ACP] + H2O [RHEA:41828]
  3-oxodecanoyl-[ACP] + NADPH + H(+) = (3R)-hydroxydecanoyl-[ACP] + NADP(+) [RHEA:41856]
  3-oxooctanoyl-[ACP] + NADPH + H(+) = (3R)-hydroxyoctanoyl-[ACP] + NADP(+) [RHEA:41840]
  (3R)-hydroxytetradecanoyl-[ACP] = (2E)-tetradecenoyl-[ACP] + H2O [RHEA:41892]
  3-oxobutanoyl-[ACP] + NADPH + H(+) = (3R)-hydroxybutanoyl-[ACP] + NADP(+) [RHEA:41804]
  (2E)-butenoyl-[ACP] + NADPH + H(+) = butanoyl-[ACP] + NADP(+) [RHEA:41812]
  tetradecanoyl-[ACP] + H2O = tetradecanoate + holo-[ACP] + H(+) [RHEA:30123]
  holo-[ACP] + acetyl-CoA = acetyl-[ACP] + CoA [RHEA:41788]
  hexadecanoyl-[ACP] + H2O = hexadecanoate + holo-[ACP] + H(+) [RHEA:41932]
  3-oxooctadecanoyl-[ACP] + NADPH + H(+) = (3R)-hydroxyoctadecanoyl-[ACP] + NADP(+) [RHEA:41920]
  (2E)-hexenoyl-[ACP] + NADPH + H(+) = hexanoyl-[ACP] + NADP(+) [RHEA:41832]
  (2E)-hexadecenoyl-[ACP] + NADPH + H(+) = hexadecanoyl-[ACP] + NADP(+) [RHEA:41912]
  (2E)-octadecenoyl-[ACP] + NADPH + H(+) = octadecanoyl-[ACP] + NADP(+) [RHEA:41928]
  (2E)-decenoyl-[ACP] + NADPH + H(+) = decanoyl-[ACP] + NADP(+) [RHEA:41864]
  (2E)-dodecenoyl-[ACP] + NADPH + H(+) = dodecanoyl-[ACP] + NADP(+) [RHEA:41880]
  (2E)-tetradecenoyl-[ACP] + NADPH + H(+) = tetradecanoyl-[ACP] + NADP(+) [RHEA:41896]
  acetyl-[ACP] + malonyl-[ACP] + H(+) = 3-oxobutanoyl-[ACP] + holo-[ACP] + CO2 [RHEA:41800]
  3-oxotetradecanoyl-[ACP] + NADPH + H(+) = (3R)-hydroxytetradecanoyl-[ACP] + NADP(+) [RHEA:41888]
  3-oxododecanoyl-[ACP] + NADPH + H(+) = (3R)-hydroxydodecanoyl-[ACP] + NADP(+) [RHEA:41872]
  (2E)-octenoyl-[ACP] + NADPH + H(+) = octanoyl-[ACP] + NADP(+) [RHEA:41848]
  (3R)-hydroxyoctadecanoyl-[ACP] = (2E)-octadecenoyl-[ACP] + H2O [RHEA:41924]
Member: [acyl-carrier-protein] S-malonyltransferase (EC 2.3.1.39). Genes: Patk (OREMEL_R10973, A0A7L3NRE5)
  holo-[ACP] + malonyl-CoA = malonyl-[ACP] + CoA [RHEA:41792]
Member: very-long-chain (3R)-3-hydroxyacyl-CoA dehydratase (EC 4.2.1.134). Genes: Hacd3 (OREMEL_R09942, A0A7L3MZQ7), Hacd2 (OREMEL_R02781, A0A7L3N0J1), Hacd4 (OREMEL_R05882, A0A7L3N541), Hacd1 (OREMEL_R05795, A0A7L3NGR4)
  a very-long-chain (3R)-3-hydroxyacyl-CoA = a very-long-chain (2E)-enoyl-CoA + H2O [RHEA:45812]
  (3R)-hydroxyhexadecanoyl-CoA = (2E)-hexadecenoyl-CoA + H2O [RHEA:39159]
